Methane metabolism - Candidatus Annandia adelgestsuga
KEGG pathway aade00680
Organism: Candidatus Annandia adelgestsuga (Prokaryotes > Bacteria > Enterobacteria > Annandia)
Genes are placed on KEGG's reference pathway by orthology. The organism may not use every step.
Only part of this genome's gene assignments is listed here.
Class: Metabolism > Energy metabolism

Reactions:
  Glycine => L-Serine. 5,10-Methylenetetrahydrofolate + Glycine + H2O <=> Tetrahydrofolate + L-Serine (R00945, EC 2.1.2.1). Catalysed by glycine hydroxymethyltransferase: glyA (C3B56_00246).
  2-Phospho-D-glycerate <=> Phosphoenolpyruvate. 2-Phospho-D-glycerate <=> Phosphoenolpyruvate + H2O (R00658, EC 4.2.1.11). Catalysed by enolase 1/2/3: eno (C3B56_00012).
  Acetate <=> Acetyl phosphate. ATP + Acetate <=> ADP + Acetyl phosphate (R00315, EC 2.7.2.1). Catalysed by acetate kinase: ackA (C3B56_00220).
  D-Fructose 6-phosphate => D-Fructose 1,6-bisphosphate. ATP + D-Fructose 6-phosphate <=> ADP + D-Fructose 1,6-bisphosphate (R00756, EC 2.7.1.11). Catalysed by 6-phosphofructokinase 1: pfkA (C3B56_00344).
  3-Phosphonooxypyruvate => O-Phospho-L-serine. O-Phospho-L-serine + 2-Oxoglutarate <=> 3-Phosphonooxypyruvate + L-Glutamate (R04173, EC 2.6.1.52). Catalysed by phosphoserine aminotransferase: serC (C3B56_00036).
  L-Serine => 5,10-Methylenetetrahydromethanopterin. L-Serine + 5,6,7,8-Tetrahydromethanopterin <=> 5,10-Methylenetetrahydromethanopterin + Glycine + H2O (R09099, EC 2.1.2.1). Catalysed by glycine hydroxymethyltransferase: glyA.
  2-Phospho-D-glycerate <=> 3-Phospho-D-glycerate (R01518, EC 5.4.2.11). Catalysed by 2,3-bisphosphoglycerate-dependent phosphoglycerate mutase: gpmA (C3B56_00321).
